DTDP-L-rhamnose biosynthesis in Antricoccus suffuscus

Class: Carbohydrate biosynthesis. Proteins placed by automatic annotation (unreviewed entries).

Other members. Genes: CLV47_12079 (A0A2T0ZQI2)
